Exchange and demand reactions in Legionella longbeachae NSW150
Subsystem of EMBL GEMs Legionella longbeachae NSW150, a genome-scale metabolic model of Legionella longbeachae NSW150. It holds 144 reactions.

Boundary reactions, extracellular space, both ways: (S)-Propane-1,2-diol; D-Glucose; H2O; H+; 2-Phosphoglycolate; 3,4-Dihydroxybenzoate; L-Leucine; 3-Methylbutanoic acid; 4-Hydroxybenzaldehyde; Chloride; L-Arabinose; L Arabinitol; 4-Aminobutanoate; Acetoacetate; Acetaldehyde; Acetate; Phosphate; R Acetoin; Ammonium; Adenine; 2-Oxoglutarate; L-Malate; D-Alanyl-D-alanine; L-Asparagine; L-Cysteine; L-Glutamine; L-Serine; L-Threonine; L-Arginine; Allantoin; N-Acetyl-D-glucosamine(anhydrous)N-Acetylmuramic acid; D Arabinose; Fe3+; L-Lysine; Ornithine; L-Aspartate; Arsenite; Arsenate; Potassium; L-Proline; Beta-Alanine; Methanol; Butanol; Butyrate (n-C4:0); Benzoate; Calcium; Catechol; Citrate; L-Citrulline; Magnesium; Mn2+; Co2+; Zinc; Succinate; Formate; Oxalate; CO2; Core oligosaccharide lipid A; Cu2+; O2; L-Glutamate; Diacetyl; Decanoate (n-C10:0); Dodecanoate (n-C12:0); D-Serine; Phosphoethanolamine KDO(2)-lipid (A); D-Galacturonate; Hexadecanoate (n-C16:0); Hexadecenoate (n-C16:1); Octadecanoate (n-C18:0); Octadecenoate (n-C18:1); Tetradecanoate (n-C14:0); Ethanol; H2; Fe2+; Folate; D-Fructose; Fumarate; Sn-Glycero-3-phosphocholine; Glycerophosphoglycerol; Sn-Glycero-3-phospho-1-inositol; Glycerophosphoserine; D-Galactose; D-Galactarate; Reduced glutathione; D-Gluconate; D-Glucarate; D-Glucuronate 1-phosphate; D-Glucuronate; Glycerol 3-phosphate; D-Glyceraldehyde; Glycine betaine; (R)-Glycerate; Glycerol; Oxidized glutathione; Hydrogen peroxide; Guanine; Carbonic acid; Hydrogen sulfide; L-Histidine; Hypoxanthine; Hexanoate (n-C6:0); L-Idonate; L-Isoleucine; KDO(2)-lipid IV(A); KDO(2)-lipid (A); Hepta-acylated core oligosaccharide lipid A (E. coli); Hepta-acylated KDO(2)-lipid (A); L-Lactate; D-Mannose 6-phosphate; L-Methionine; Methanesulfonate; Nitrous oxide; Nitrite; Nitrate; Nitric oxide; Oxaloacetate; Undecaprenyl diphosphate galactose-rhamnose-mannose-abequose-acetyl; Octanoate (n-C8:0); Orotate; Phenylacetaldehyde; Phthiocerol dimycocerosate A (Mtb); Propionate (n-C3:0); 1-Propanol; L-Prolinylglycine; O-Phospho-L-serine; Putrescine; Pyridoxine; Pyruvate; Sulfate; L-Tyrosine; L-Valine; Spermidine; Shikimate; Sulfite; Sulfur; Toluene; Trehalose; Tetradecenoate (n-C14:1).
Boundary reactions, cytosol, leaves the system: 2-Octaprenyl-6-hydroxyphenol; 4-Hydroxy-benzyl alcohol; 5'-deoxyribose; Heme O; Lipoate (protein bound).